One subsystem of Path2Models BMID000000141359, a genome-scale metabolic model of Drosophila persimilis: 4 reactions and 1 gene.
The model assigns no subsystems; reactions are grouped by the KEGG pathway of their KEGG reaction, so a group may be only a fragment of its pathway. Arrows are two-way because the pipeline did not curate directions.

1. Estradiol-17beta:NAD+ 17-oxidoreductase, EC 1.1.1.51, 1.1.1.62
   H(+) + NADH(2-) + estrone <-> 17beta-estradiol + NAD(+)  (intracellular)
   Genes: spidey

2. Estradiol-17beta:NADP+ 17-oxidoreductase, EC 1.1.1.51, 1.1.1.62
   H(+) + estrone + NADPH <-> 17beta-estradiol + NADP(+)  (intracellular)
   Genes: spidey

3. Estriol:NADP+ 17-oxidoreductase, EC 1.1.1.62
   H(+) + 16alpha-hydroxyestrone + NADPH <-> estriol + NADP(+)  (intracellular)
   Genes: spidey

4. Estriol:NAD+ 17-oxidoreductase, EC 1.1.1.62
   H(+) + NADH(2-) + 16alpha-hydroxyestrone <-> estriol + NAD(+)  (intracellular)
   Genes: spidey

Subsystem: Steroid hormone biosynthesis